Ubiquinone and other terpenoid-quinone biosynthesis in Turicibacter sanguinis ERR2230131
Subsystem of AGORA2 Turicibacter sanguinis ERR2230131, a genome-scale metabolic model of Turicibacter sanguinis ERR2230131, version 2.01. It holds 9 reactions.

1. 2-octaprenyl-6-methoxyphenol hydroxylase (anaerobic), EC 1.14.13.-
   2-Octaprenyl-6-methoxyphenol + 2 ATP + 3 H2O + NAD+ → 2-Octaprenyl-6-methoxy-1,4-benzoquinol + 2 ADP + 3 H+ + NADH + 2 phosphate  (cytosol)

2. 2-Octaprenyl-6-methoxy-benzoquinol methylase, EC 2.1.1.201
   2-Octaprenyl-6-methoxy-1,4-benzoquinol + S-Adenosyl-L-methionine → 2-Octaprenyl-3-methyl-6-methoxy- 1,4-benzoquinol + S-Adenosyl-L-homocysteine + H+  (cytosol)

3. 2-Octaprenyl-3-methyl-6-methoxy-1,4-benzoquinol hydroxylase (anaerobic), EC 1.14.13.-
   2-Octaprenyl-3-methyl-6-methoxy- 1,4-benzoquinol + 2 ATP + 3 H2O + NAD+ → 2-Octaprenyl-3-methyl-5-hydroxy-6-methoxy-1,4-benzoquinol + 2 ADP + 3 H+ + NADH + 2 phosphate  (cytosol)

4. 3-Dimethylubiquinonol 3-methyltransferase, EC 2.1.1.64
   2-Octaprenyl-3-methyl-5-hydroxy-6-methoxy-1,4-benzoquinol + S-Adenosyl-L-methionine → S-Adenosyl-L-homocysteine + H+ + Ubiquinol-8  (cytosol)

5. S-adenosylmethione:2-demthylmenaquinone methyltransferase (menaquinone 7), reversed, EC 2.1.1.163
   S-Adenosyl-L-homocysteine + H+ + Menaquinone 7 → 2-Demethylmenaquinone 7 + S-Adenosyl-L-methionine  (cytosol)

6. 1,4-dihydroxy-2-naphthoate polyprenyltransferase, EC 2.5.1.74
   2-Demethylmenaquinone 7 + CO2 + NADH + Diphosphate → 1,4-Dihydroxy-2-naphthoate + all-trans-Heptaprenyl diphosphate + NAD+  (cytosol)

7. 1,4-dihydroxy-2-naphthoate octaprenyltransferase, EC 2.5.1.74
   1,4-Dihydroxy-2-naphthoate + H+ + all-trans-Octaprenyl diphosphate → 2-Demethylmenaquinol 8 + CO2 + Diphosphate  (cytosol)

8. S-adenosylmethione:2-demthylmenaquinole methyltransferase (menaquinone 8), EC 2.1.1.163
   2-Demethylmenaquinol 8 + S-Adenosyl-L-methionine → S-Adenosyl-L-homocysteine + H+ + Menaquinol 8  (cytosol)

9. 2-Octaprenylphenol hydroxylase (anaerobic)
   2-Octaprenylphenol + 2 ATP + 3 H2O + NAD+ → 2-Octaprenyl-6-hydroxyphenol + 2 ADP + 3 H+ + NADH + 2 phosphate  (cytosol)